Organism: Zostera marina
Source: MapMan bin assignment (PLAZA 5.0)

Genes assigned to this bin (1):
- Zosma06g01240

MapMan bin: Protein biosynthesis > ribosome biogenesis > small ribosomal subunit (SSU) > SSU processome > pre-40S ribosomal subunit nuclear assembly > UtpA module > assembly factor (UTP10)
Identifier: 17.1.3.2.1.2.2
Parent bin: Protein biosynthesis > ribosome biogenesis > small ribosomal subunit (SSU) > SSU processome > pre-40S ribosomal subunit nuclear assembly > UtpA module
